Pyruvate fermentation to lactate in Hylia prasina

Class: Fermentation. Proteins placed by automatic annotation (unreviewed entries).

Sub-pathway: (S)-lactate from pyruvate
Step 1 of 1: L-lactate dehydrogenase (EC 1.1.1.27). Genes: Ldhb (HYLPRA_R01962, A0A7K5VUU9), Ldha (HYLPRA_R00866, A0A7K5WVV8)
  (S)-lactate + NAD(+) = pyruvate + NADH + H(+) [RHEA:23444]
